superpathway of pyrimidine deoxyribonucleotides de novo biosynthesis (E. coli)

Organism: Hordeum vulgare subsp. vulgare
Source: BarleyCyc enzyme list, placed on PMN pathways by enzyme name (computationally predicted pathway/genome database)

Steps:
[pyrimidine deoxyribonucleotides de novo biosynthesis II]
1. formate + CTP + H+ => dCTP + CO2 + H2O (EC 1.1.98.6; RXN0-723)
   no enzyme is linked to this step in the database
2. H+ + H2O + dCTP => ammonium + dUTP (EC 3.5.4.13; DCTP-DEAM-RXN)
   no enzyme is linked to this step in the database
3. formate + UTP + H+ => dUTP + CO2 + H2O (EC 1.1.98.6; RXN0-724)
   no enzyme is linked to this step in the database
4. dUTP + H2O => H+ + dUMP + diphosphate (EC 3.6.1.23, 3.6.1.9; DUTP-PYROP-RXN)
   enzyme: dUTP diphosphatase, encoded by HORVU.MOREX.r3.4HG0333750, HORVU.MOREX.r3.5HG0421570, HORVU.MOREX.r3.3HG0234080
   follows step 2
5. a 5,10-methylenetetrahydrofolate + dUMP => dTMP + a 7,8-dihydrofolate (EC 2.1.1.45; THYMIDYLATESYN-RXN)
   enzyme: thymidylate synthase, encoded by HORVU.MOREX.r3.2HG0205550
6. ATP + dTMP => ADP + dTDP (EC 2.7.4.12, 2.7.4.13, 2.7.4.9; DTMPKI-RXN)
   enzyme: dTMP kinase, encoded by HORVU.MOREX.r3.2HG0120210, HORVU.MOREX.r3.1HG0014440, HORVU.MOREX.r3.1HG0024880
7. ATP + dTDP => ADP + dTTP (EC 2.7.4.6; DTDPKIN-RXN)
   no enzyme is linked to this step in the database
8. CDP + a reduced NrdH glutaredoxin-like protein => dCDP + an oxidized NrdH glutaredoxin-like protein + H2O (EC 1.17.4.1; RIBONUCLEOSIDE-DIP-REDUCTII-RXN)
   no enzyme is linked to this step in the database
   follows step 12
9. UDP + a reduced NrdH glutaredoxin-like protein => dUDP + an oxidized NrdH glutaredoxin-like protein + H2O (EC 1.17.4.1; RXN0-722)
   no enzyme is linked to this step in the database
[pyrimidine deoxyribonucleotides de novo biosynthesis I]
10. UDP + a reduced thioredoxin => dUDP + an oxidized thioredoxin + H2O (EC 1.17.4.1; UDPREDUCT-RXN)
   enzyme: ribonucleoside-diphosphate reductase, encoded by HORVU.MOREX.r3.7HG0656360, HORVU.MOREX.r3.7HG0670020, HORVU.MOREX.r3.1HG0076560, HORVU.MOREX.r3.6HG0626930, HORVU.MOREX.r3.5HG0475610
11. ATP + dUDP => ADP + dUTP (EC 2.7.4.6; DUDPKIN-RXN)
   no enzyme is linked to this step in the database
12. H2O + CTP => H+ + phosphate + CDP (EC 3.6.1.15; RXN-12195)
   no enzyme is linked to this step in the database
13. CDP + a reduced thioredoxin => dCDP + an oxidized thioredoxin + H2O (EC 1.17.4.1; CDPREDUCT-RXN)
   enzyme: ribonucleoside-diphosphate reductase, encoded by HORVU.MOREX.r3.7HG0656360, HORVU.MOREX.r3.7HG0670020, HORVU.MOREX.r3.1HG0076560, HORVU.MOREX.r3.6HG0626930, HORVU.MOREX.r3.5HG0475610
14. ATP + dCDP => ADP + dCTP (EC 2.7.4.6; DCDPKIN-RXN)
   no enzyme is linked to this step in the database

Genes (12): HORVU.MOREX.r3.4HG0333750, HORVU.MOREX.r3.5HG0421570, HORVU.MOREX.r3.3HG0234080, HORVU.MOREX.r3.2HG0205550, HORVU.MOREX.r3.2HG0120210, HORVU.MOREX.r3.1HG0014440, HORVU.MOREX.r3.1HG0024880, HORVU.MOREX.r3.7HG0656360, HORVU.MOREX.r3.7HG0670020, HORVU.MOREX.r3.1HG0076560, HORVU.MOREX.r3.6HG0626930, HORVU.MOREX.r3.5HG0475610

Identifier: PWY0-166
Pathway class: Pyrimidine Deoxyribonucleotide De Novo Biosynthesis
Sub-pathways: pyrimidine deoxyribonucleotides de novo biosynthesis II; pyrimidine deoxyribonucleotides de novo biosynthesis I
Evidence in the reference record: experimental

Summary (from the reference record of this pathway):
General background: The de novo biosynthesis of pyrimidine deoxyribonucleotides concerns the conversion and interconversion of the pyrimidine ribonucleotides, i.e. UDP and CDP (compare pyrimidine ribonucleotides interconversion) to their various deoxy derivatives. Pyrimidine deoxyribonucleotides are building stones of the DNA and are involved in many other cellular processes considered of vital importance for plant growth and development [PMID 16669783] [PMID 14977572]. About the pathway: Many of the enzymes involved in this pathway have not yet been characterized in Arabidopsis thaliana or in other plants in general. Insofar the pathway as a whole is not fully supported by the scientific literature. Some of the enzymes such as nucleoside-diphosphate kinases (NDK's) contributing to the depicted pathway may overlap functionally with other similar pathways. The AtNDK-2 participating in the modification of pyrimidine and purine nucleotides [PMID 12506203] [PMID 15465053] has been identified and characterized in Arabidopsis thaliana, however, the full biochemical scope in terms of suitable substrates and involvement in other biosyntheses still awaits further research. It has already been shown that NDK's influence phytochrome mediated growth and developmental processes [PMID 15561724], interact with mitogen-activated protein kinases (MAPKs) to mitigate environmental stress caused by reactive oxygen species (ROS) [PMID 12506203] and are involved in auxin-regulated processes [PMID 15927941]. The bi-functional dihydrofolat reductase (DHFR)/thymidylate synthase (TS) involved in the interconversion of dUMP and dTMP pyrimidines has been identified in Arabidopsis however its biochemically characterization remains to be carried out [PMID 8374616]. One of the enzymes committed to catalyze the first steps in this pathway, the interconversion of pyrimidines such as UDP and CDP to their deoxygenated form, i.e. ribonucleotide reductase (RNR - EC 1.17.4.1) has been found to form a heterodimer consisting of two R1 (large subunit) and two R2 (small subunit) components. The large subunit of RNR is encoded by a single gene in Arabidopsis [PMID 7821432] whereas the small subunit of RNR is encoded by a small gene family of three genes [PMID 16399800]. Both subunits have been isolated and characterized [PMID 17346262] and their molecular function to express ribonucleotide reductase activity demonstrated as a protein complex [PMID 10542051].
